Organism: Sphingomonas alpina. Proteins placed by automatic annotation (unreviewed entries).

Sub-pathway: CoA from (R)-pantothenate
Step 1 of 5: pantothenate kinase (EC 2.7.1.33). Genes: coaX (H3Z74_10710, A0A7H0LPF1)
  (R)-pantothenate + ATP = (R)-4'-phosphopantothenate + ADP + H(+) [RHEA:16373]
Step 4 of 5: pantetheine-phosphate adenylyltransferase (EC 2.7.7.3). Genes: coaD (H3Z74_02455, A0A7H0LQ73)
  (R)-4'-phosphopantetheine + ATP + H(+) = 3'-dephospho-CoA + diphosphate [RHEA:19801]
Step 5 of 5: dephospho-CoA kinase (EC 2.7.1.24). Genes: coaE (H3Z74_20655, A0A7H0LHB7)
  3'-dephospho-CoA + ATP = ADP + CoA + H(+) [RHEA:18245]

Pathway: coenzyme A biosynthesis (cofactor biosynthesis) in Sphingomonas alpina.
